# Secondary bile acid biosynthesis - Comamonas kerstersii
KEGG pathway cke00121
Organism: Comamonas kerstersii (Prokaryotes > Bacteria > Betaproteobacteria > Comamonas)
The steps and any description are KEGG's general ones. This genome's genes are matched to them by orthology.
Class: Metabolism > Lipid metabolism

The secondary bile acids are derived from the primary bile acids by the enzymatic action of intestinal bacteria through the process of deconjugation and dehydroxylation. The secondary bile acids in humans include deoxycholic acid and lithocholic acid, formed from the 7alpha-dehydroxylation of cholic acid and chenodeoxycholic acid, respectively.

## Genes
* B5M06_12040: hydrolase [K01442; EC 3.5.1.24]
